Protein homeostasis > ubiquitin-proteasome system > 26S proteasome > 20S core particle > beta-type components > component beta type-6
Aegilops tauschii, MapMan bin assignment (PLAZA 5.0)

Identifier: 19.2.5.1.2.6
Parent bin: Protein homeostasis > ubiquitin-proteasome system > 26S proteasome > 20S core particle > beta-type components

Genes assigned to this bin (1):
- AET5Gv20664700
